# dopamine signaling pathway

Organism: Ictidomys tridecemlineatus
Source: Rat Genome Database Pathway Ontology annotations
Evidence codes: ISO sequence orthology

Dopamine signaling plays important roles in processes such as motivation, learning and movement. It also plays several roles in the periphery as a modulator of renal, cardiovascular and endocrine systems. Dopamine signals to a family of at least 5 receptors that are classified into two subfamilies that couple to distinct G proteins to elicit diverse downstream events. Deregulation of the pathway has been implicated in several neuropsychiatric and neurological disorders.

Genes annotated directly (22):
- Cdk5 (cyclin dependent kinase 5): ISO PMID:21927600
- Csnk1a1 (casein kinase 1 alpha 1): ISO PMID:21927600
- Drd1 (dopamine receptor D1): ISO PMID:17314300; ISO PMID:25671228
- Drd2 (dopamine receptor D2): ISO PMID:12121979; ISO PMID:25671228
- Drd3 (dopamine receptor D3): ISO PMID:16490190
- Drd4 (dopamine receptor D4): ISO PMID:17314300
- Drd5 (dopamine receptor D5): ISO PMID:25671228
- Ppp1ca (protein phosphatase 1 catalytic subunit alpha): ISO PMID:21927600
- Ppp1cb (protein phosphatase 1 catalytic subunit beta): ISO PMID:21927600
- Ppp1cc (protein phosphatase 1 catalytic subunit gamma): ISO PMID:21927600
- Ppp1r1b (protein phosphatase 1 regulatory inhibitor subunit 1B): ISO PMID:21303898
- Ppp2ca (protein phosphatase 2 catalytic subunit alpha): ISO PMID:21927600
- Ppp2cb (protein phosphatase 2 catalytic subunit beta): ISO PMID:21927600
- Ppp2r3a (protein phosphatase 2 regulatory subunit B''alpha): ISO PMID:21927600
- Ppp2r5d (protein phosphatase 2 regulatory subunit B'delta): ISO PMID:21927600
- Ppp3ca (protein phosphatase 3 catalytic subunit alpha): ISO PMID:21927600
- Ppp3cb (protein phosphatase 3 catalytic subunit beta): ISO PMID:21927600
- Ppp3cc (protein phosphatase 3 catalytic subunit gamma): ISO PMID:21927600
- Prkaca (protein kinase cAMP-activated catalytic subunit alpha): ISO PMID:21927600
- Prkacb (protein kinase cAMP-activated catalytic subunit beta): ISO PMID:21927600
- Ptpn5 (protein tyrosine phosphatase non-receptor type 5): ISO PMID:21303898
- Src (SRC proto-oncogene, non-receptor tyrosine kinase): ISO PMID:16529858

Further genes annotated to more specific terms (19):
- Grk5 (G protein-coupled receptor kinase 5)
- Rgs9 (regulator of G protein signaling 9)
- Gnal (G protein subunit alpha L)
- Gnb1 (G protein subunit beta 1)
- Gnai2 (G protein subunit alpha i2)
- Grk3 (G protein-coupled receptor kinase 3)
- Grk6 (G protein-coupled receptor kinase 6)
- Rgs7bp (regulator of G protein signaling 7 binding protein)
- Arrb1 (arrestin beta 1)
- Arrb2 (arrestin beta 2)
- Adcy5 (adenylate cyclase 5)
- Grk2 (G protein-coupled receptor kinase 2)
- Gng12 (G protein subunit gamma 12)
- Gnao1 (G protein subunit alpha o1)
- Rgs4 (regulator of G protein signaling 4)
- Rgs2 (regulator of G protein signaling 2)
- Rgs7 (regulator of G protein signaling 7)
- Adcy2 (adenylate cyclase 2)
- LOC101971027 (guanine nucleotide-binding protein G(s) subunit alpha)

Identifier: PW:0000394
Parent terms: is a neuron-to-neuron signaling pathway via the chemical synapse; is a catecholamine signaling pathway; is a chemical compound signaling pathway
Child terms with annotated genes: dopamine signaling pathway via D1 family of receptors (20); dopamine signaling pathway via D2 family of receptors (17)
